# CILK1
Organism: Homo sapiens
Evidence: text mining, prediction, high-throughput screens or automatic expansion of pathway diagrams; not curated as such by hand
Identifier: Q9UPZ9
Protein name: Serine/threonine-protein kinase ICK

Text-mined or predicted regulation:
- Transcription factors without a cited paper, each regulates transcription of CILK1: CEBPA, E2F1, FOS, FOXA1, MITF, TFAP2C [PAZAR, DoRothEA confidence D]; CTCF, RAD21, STAT3 [ENCODE-proximal]